Atrazine degradation - Stutzerimonas decontaminans
KEGG pathway pstu00791
Organism: Stutzerimonas decontaminans (Prokaryotes > Bacteria > other Gammaproteobacteria > Stutzerimonas)
Projected from a reference pathway through KEGG orthologs, so not all of it need apply to this organism.
Class: Metabolism > Xenobiotics biodegradation and metabolism

Reactions
- Urea => CO2. Urea + H2O <=> CO2 + 2 Ammonia (R00131, EC 3.5.1.5). Catalysed by urease subunit alpha: ureC (UIB01_02530); urease subunit beta: ureB (UIB01_02535); urease subunit gamma: ureA (UIB01_02545).
- Urea => Urea-1-carboxylate. ATP + Urea + HCO3- <=> ADP + Orthophosphate + Urea-1-carboxylate (R00774, EC 6.3.4.6). Catalysed by urea/guanidine carboxylase: UIB01_11945.
- Urea-1-carboxylate => CO2. Urea-1-carboxylate + H2O <=> 2 CO2 + 2 Ammonia (R00005, EC 3.5.1.54). Catalysed by allophanate hydrolase: UIB01_11950.
- Urea => HCO3-. Urea + 2 H2O <=> HCO3- + 2 Ammonia (R13420, EC 3.5.1.5). Catalysed by urease subunit alpha: ureC; urease subunit beta: ureB; urease subunit gamma: ureA.
- Biuret => Urea-1-carboxylate. Biuret + H2O <=> Urea-1-carboxylate + Ammonia (R05563, EC 3.5.1.84). Catalysed by biuret amidohydrolase: UIB01_11995.
- ATP + Guanidine + HCO3- <=> ADP + Orthophosphate + Carboxyguanidine (R13626, EC 6.3.4.26). Catalysed by urea/guanidine carboxylase: UIB01_11945.
- Carboxyguanidine + H2O <=> Urea-1-carboxylate + Ammonia (R13628, EC 3.5.1.140). Catalysed by carboxyguanidine deiminase: UIB01_11935; carboxyguanidine deiminase: UIB01_11940.
